# Glycine, serine and threonine metabolism - Methanofollis formosanus
KEGG pathway mfk00260
Organism: Methanofollis formosanus (Prokaryotes > Archaea > Methanobacteriota > Methanofollis)
Derived from the reference map by orthology, which does not show that the pathway is active here.
Only part of this genome's gene assignments is listed here.
Class: Metabolism > Amino acid metabolism

## Threonine biosynthesis, aspartate => homoserine => threonine (module M00018, partly present)
1) L-Aspartate => 4-Phospho-L-aspartate. ATP + L-Aspartate <=> ADP + 4-Phospho-L-aspartate (R00480, EC 2.7.2.4). Catalysed by aspartate kinase: E2N92_08995.
2) 4-Phospho-L-aspartate => L-Aspartate 4-semialdehyde. L-Aspartate 4-semialdehyde + Orthophosphate + NADP+ <=> 4-Phospho-L-aspartate + NADPH + H+ (R02291, EC 1.2.1.11). Catalysed by aspartate-semialdehyde dehydrogenase: asd (E2N92_02430).
3) L-Aspartate 4-semialdehyde <=> L-Homoserine. L-Homoserine + NAD+ <=> L-Aspartate 4-semialdehyde + NADH + H+ (R01773, EC 1.1.1.3). Catalysed by homoserine dehydrogenase: E2N92_00495. Alternatively: L-Homoserine + NADP+ <=> L-Aspartate 4-semialdehyde + NADPH + H+ (R01775, EC 1.1.1.3). Catalysed by homoserine dehydrogenase: E2N92_00495.
4) L-Homoserine => O-Phospho-L-homoserine. Reaction R01771.
5) O-Phospho-L-homoserine => L-Threonine. O-Phospho-L-homoserine + H2O <=> L-Threonine + Orthophosphate (R01466, EC 4.2.3.1). Catalysed by threonine synthase: E2N92_11150.

## Further reactions
  Glycine <=> L-Serine. 5,10-Methylenetetrahydrofolate + Glycine + H2O <=> Tetrahydrofolate + L-Serine (R00945, EC 2.1.2.1). Catalysed by glycine hydroxymethyltransferase: E2N92_09665.
  3-Phospho-D-glycerate <=> 3-Phosphonooxypyruvate. 3-Phospho-D-glycerate + NAD+ <=> 3-Phosphonooxypyruvate + NADH + H+ (R01513, EC 1.1.1.95). Catalysed by D-3-phosphoglycerate dehydrogenase / 2-oxoglutarate reductase: E2N92_09580.
  Dihydrolipoylprotein => Lipoylprotein. Dihydrolipoylprotein + NAD+ <=> Lipoylprotein + NADH + H+ (R03815, EC 1.8.1.4). Catalysed by dihydrolipoyl dehydrogenase: E2N92_09335.
  L-Serine => L-Tryptophan. L-Serine + Indoleglycerol phosphate <=> L-Tryptophan + D-Glyceraldehyde 3-phosphate + H2O (R02722, EC 4.2.1.20). Catalysed by tryptophan synthase beta chain: E2N92_07715.
  2-Phospho-D-glycerate <=> 3-Phospho-D-glycerate (R01518, EC 5.4.2.11, 5.4.2.12). Catalysed by 2,3-bisphosphoglycerate-dependent phosphoglycerate mutase: gpmA (E2N92_11425); 2,3-bisphosphoglycerate-independent phosphoglycerate mutase: E2N92_11090.
